Organism: Archaeoglobus veneficus SNP6. Proteins placed by automatic annotation (unreviewed entries).

Sub-pathway: D-glyceraldehyde 3-phosphate and glycerone phosphate from D-glucose
Step 2 of 4: glucose-6-phosphate isomerase (EC 5.3.1.9). Genes: Arcve_1378 (F2KNI0)
  alpha-D-glucose 6-phosphate = beta-D-fructose 6-phosphate [RHEA:11816]

Sub-pathway: D-glyceraldehyde 3-phosphate from glycerone phosphate
Step 1 of 1: triose-phosphate isomerase (EC 5.3.1.1). Genes: tpiA (Arcve_1410, F2KNT7)
  D-glyceraldehyde 3-phosphate = dihydroxyacetone phosphate [RHEA:18585]

Sub-pathway: pyruvate from D-glyceraldehyde 3-phosphate
Step 1 of 5: glyceraldehyde-3-phosphate dehydrogenase (phosphorylating) (EC 1.2.1.12); glyceraldehyde-3-phosphate dehydrogenase (NAD(P)(+)) (phosphorylating) (EC 1.2.1.59). Genes: gap (Arcve_0098, F2KN38)
  D-glyceraldehyde 3-phosphate + phosphate + NAD(+) = (2R)-3-phospho-glyceroyl phosphate + NADH + H(+) [RHEA:10300]
  D-glyceraldehyde 3-phosphate + phosphate + NADP(+) = (2R)-3-phospho-glyceroyl phosphate + NADPH + H(+) [RHEA:10296]
Step 2 of 5: phosphoglycerate kinase (EC 2.7.2.3). Genes: pgk (Arcve_1721, F2KQI7)
  (2R)-3-phosphoglycerate + ATP = (2R)-3-phospho-glyceroyl phosphate + ADP [RHEA:14801]
Step 3 of 5: phosphoglycerate mutase (2,3-diphosphoglycerate-dependent) (EC 5.4.2.11); phosphoglycerate mutase (2,3-diphosphoglycerate-independent) (EC 5.4.2.12). Genes: apgM (Arcve_0410, F2KPT6), Arcve_0617 (F2KQS6)
  (2R)-2-phosphoglycerate = (2R)-3-phosphoglycerate [RHEA:15901]
Step 4 of 5: phosphopyruvate hydratase (EC 4.2.1.11). Genes: eno (Arcve_1595, F2KPR7)
  (2R)-2-phosphoglycerate = phosphoenolpyruvate + H2O [RHEA:10164]

Pathway: glycolysis (carbohydrate degradation) in Archaeoglobus veneficus SNP6.
